Organism: Chara braunii
Source: MapMan bin assignment (PLAZA 5.0)

Genes assigned to this bin (1):
- CBR_g28580

MapMan bin: Chromatin organisation > nucleosome remodeling > SWI/SNF chromatin remodeling complexes > plant-specific components > component G2481-1
Identifier: 12.4.1.3.2
Parent bin: Chromatin organisation > nucleosome remodeling > SWI/SNF chromatin remodeling complexes > plant-specific components
